Purine biosynthesis in Phreatobacter cathodiphilus S-12

Genome GCF_003008515.1 (Alphaproteobacteria); 16 of 20 orthologous groups present.

- PurF, Glutamine phosphoribosylpyrophosphate amidotransferase (COG0034; EC 2.4.2.14): C6569_RS05230 (WP_106750906.1, 500 aa)
- PurD, Phosphoribosylamine-glycine ligase (COG0151; EC 6.3.4.13): C6569_RS00175 (WP_106746955.1, 430 aa)
- PurN, Folate-dependent phosphoribosylglycinamide formyltransferase (COG0299; EC 2.1.2.2): C6569_RS05445 (WP_215905795.1, 199 aa)
- PurL1, Phosphoribosylformylglycinamidine (FGAM) synthase, synthetase domain (COG0046; EC 6.3.5.3): C6569_RS10330 (WP_181313990.1, 736 aa)
- PurL2, Phosphoribosylformylglycinamidine (FGAM) synthase, glutamine amidotransferase domain (COG0047; EC 6.3.5.3): C6569_RS10340 (WP_106748768.1, 232 aa)
- PurS, Phosphoribosylformylglycinamidine (FGAM) synthase, PurS subunit (COG1828; EC 6.3.5.3): C6569_RS10345 (WP_106748769.1, 79 aa)
- PurM, Phosphoribosylaminoimidazole (AIR) synthetase (COG0150; EC 6.3.3.1): C6569_RS05450 (WP_245898247.1, 358 aa)
- PurK, Phosphoribosylaminoimidazole carboxylase (NCAIR synthetase) (COG0026; EC 6.3.4.18): C6569_RS07895 (WP_106748332.1, 361 aa)
- PurE, Phosphoribosylcarboxyaminoimidazole (NCAIR) mutase (COG0041; EC 5.4.99.18): C6569_RS07900 (WP_106748333.1, 169 aa)
- PurC, Phosphoribosylaminoimidazole-succinocarboxamide (SAICAR) synthase (COG0152; EC 6.3.2.6): C6569_RS10360 (WP_106748772.1, 262 aa), C6569_RS14160 (WP_106749464.1, 323 aa)
- PurB, Adenylosuccinate lyase (COG0015; EC 4.3.2.2): C6569_RS03790 (WP_106747588.1, 448 aa), C6569_RS10270 (WP_106748755.1, 435 aa)
- PurH, Phosphoribosylaminoimidazolecarboxamide formyltransferase (AICAR transformylase) (COG0138; EC 2.1.2.3): C6569_RS17270 (WP_106750040.1, 532 aa)
- PurA, Adenylosuccinate synthase (COG0104; EC 6.3.4.4): C6569_RS12210 (WP_106749108.1, 429 aa)
- GuaB, IMP dehydrogenase/GMP reductase (COG0516; EC 1.1.1.205): C6569_RS05145 (WP_106747828.1, 497 aa)
- GuaA1, GMP synthase, glutamine amidotransferase domain (COG0518; EC 6.3.5.2): C6569_RS05180 (WP_106747834.1, 517 aa), C6569_RS16705 (WP_245898131.1, 241 aa), C6569_RS18800 (WP_106750308.1, 287 aa)
- GuaA2, GMP synthase, PP-ATPase domain/subunit (COG0519; EC 6.3.5.2): C6569_RS05180 (WP_106747834.1, 517 aa)
Not found in this genome: PurT (COG0027), PurU (COG0788), PurP (COG1759), PurO (COG3363)
